RNA processing > organelle machinery > RNA modification > C-to-U RNA editing > PPR-type RNA editing factor activities > RNA editing factor (OTP87)
Gossypium hirsutum, MapMan bin assignment (PLAZA 5.0)

Identifier: 16.11.3.3.4.28
Parent bin: RNA processing > organelle machinery > RNA modification > C-to-U RNA editing > PPR-type RNA editing factor activities

Genes assigned to this bin (2):
- Gohir.A12G177100
- Gohir.D12G179600
